L-homocysteine biosynthesis in Cryptococcus deneoformans JEC21

Class: Amino-acid biosynthesis. Proteins placed by automatic annotation (unreviewed entries).

Sub-pathway: L-homocysteine from S-adenosyl-L-homocysteine
Step 1 of 1: adenosylhomocysteinase (EC 3.13.2.1). Genes: CND00240 (Q5KJ87)
  S-adenosyl-L-homocysteine + H2O = L-homocysteine + adenosine [RHEA:21708]
